allantoin degradation to ureidoglycolate II (ammonia producing)

Organism: Fragaria vesca subsp. Vesca
Source: Fvesca_vescaCyc enzyme list, placed on PMN pathways by enzyme name (computationally predicted pathway/genome database)

Identifier: PWY-5698
Pathway class: Allantoin Degradation
Part of: allantoin degradation to glyoxylate II
Evidence in the reference record: experimental

Summary (from the reference record of this pathway):
Many organisms that degrade (S)-(+)-allantoin do so with the concomitant production of ammonia. There are two steps in which ammonia can form during allantoin degradation, and the first of them is the conversion of allantoate to (S)-ureidoglycolate by the enzyme allantoate amidohydrolase, which occurs via the intermediate a (-)-ureidoglycine. Other organisms can perform this conversion in a single step with production of urea (see allantoin degradation to ureidoglycolate I (urea producing)).

Reaction steps:
1. (S)-(+)-allantoin [out] + H+ [out] => (S)-(+)-allantoin [in] + H+ [in] (TRANS-RXN0-444; location: inner membrane (sensu Gram-negative Bacteria))
   no enzyme is linked to this step in the database
2. (S)-(+)-allantoin + H2O => H+ + allantoate (EC 3.5.2.5; ALLANTOINASE-RXN)
   enzyme: allantoinase, encoded by FvH4_3g09410, FvH4_5g20980, FvH4_5g20981
3. 2 H+ + allantoate + H2O => (S)-ureidoglycine + ammonium + CO2 (EC 3.5.3.9; ALLANTOATE-DEIMINASE-RXN)
   enzyme: allantoate amidohydrolase, encoded by FvH4_3g12850
4. (S)-ureidoglycine + H2O => (S)-ureidoglycolate + ammonium (EC 3.5.3.26; URUR-RXN)
   enzyme: (S)-ureidoglycine aminohydrolase, encoded by FvH4_5g20400

Genes (5): FvH4_3g09410, FvH4_5g20980, FvH4_5g20981, FvH4_3g12850, FvH4_5g20400
